Tetrahydrofolate interconversion in Clostridium bovifaecis

Class: One-carbon metabolism. Proteins placed by automatic annotation (unreviewed entries).

Member: glycine hydroxymethyltransferase (EC 2.1.2.1). Genes: glyA (GOM49_08000, A0A6I6EMY1)
  (6R)-5,10-methylene-5,6,7,8-tetrahydrofolate + glycine + H2O = (6S)-5,6,7,8-tetrahydrofolate + L-serine [RHEA:15481]
Member: methylenetetrahydrofolate reductase (NADH) (EC 1.5.1.54); methylenetetrahydrofolate reductase [NAD(P)H] (EC 1.5.1.20). Genes: metF (GOM49_06320, A0A6I6ERF6)
  (6S)-5-methyl-5,6,7,8-tetrahydrofolate + NAD(+) = (6R)-5,10-methylene-5,6,7,8-tetrahydrofolate + NADH + H(+) [RHEA:19821]
Member: formate--tetrahydrofolate ligase (EC 6.3.4.3). Genes: fhs (GOM49_16935, A0A6I6F000)
  (6S)-5,6,7,8-tetrahydrofolate + formate + ATP = (6R)-10-formyltetrahydrofolate + ADP + phosphate [RHEA:20221]
Member: methenyltetrahydrofolate cyclohydrolase (EC 3.5.4.9); methylenetetrahydrofolate dehydrogenase (NADP(+)) (EC 1.5.1.5). Genes: folD (GOM49_08655, A0A6I6ERV9)
  (6R)-5,10-methenyltetrahydrofolate + H2O = (6R)-10-formyltetrahydrofolate + H(+) [RHEA:23700]
  (6R)-5,10-methylene-5,6,7,8-tetrahydrofolate + NADP(+) = (6R)-5,10-methenyltetrahydrofolate + NADPH [RHEA:22812]
